pyridoxal 5'-phosphate biosynthesis I in Roseitalea porphyridii
Subsystem of Roseitalea-porphyridii (paromita98/RECONSTRUCTION-OF-GENOME-SCALE-METABOLIC-MODEL), a genome-scale metabolic model of Roseitalea porphyridii. It holds 13 reactions and 4 genes.

- H2O + O2 + Pyridoxamine phosphate => H2O2 + NH3 + Pyridoxal phosphate in the cytosol. Pyridoxamine-5'-phosphate:oxygen oxidoreductase (deaminating) (EC 1.4.3.5), encoded by NZ_CP036532_1_990824_991414. KEGG R00277; MetaNetX MNXR103355.
- NAD + Pyridoxine phosphate <=> H+ + NADH + Pyridoxal phosphate in the cytosol. pyridoxine 5'-phosphate oxidase (anaerboic (EC 1.4.3.5), encoded by NZ_CP036532_1_990824_991414.
- H2O + O2 + PM => H2O2 + NH3 + Pyridoxal in the cytosol. Pyridoxamine:oxygen oxidoreductase (deaminating) (EC 1.4.3.5), encoded by NZ_CP036532_1_990824_991414. KEGG R01710; MetaNetX MNXR103367.
- O2 + Pyridoxol => H2O2 + Pyridoxal in the cytosol. Pyridoxine:oxygen oxidoreductase (deaminating) (EC 1.4.3.5), encoded by NZ_CP036532_1_990824_991414. KEGG R01711; MetaNetX MNXR103363.
- H2O + NAD + D-Erythrose4-phosphate <=> 2 H+ + NADH + 4-Phosphoerythronate in the cytosol. D-erythrose 4-phosphate:NAD+ oxidoreductase (EC 1.2.1.72), encoded by NZ_CP036532_1_2954053_2953058. KEGG R01825; MetaNetX MNXR97842.
- NAD + 4-Phosphoerythronate <=> H+ + NADH + 2-Oxo-3-hydroxy-4-phosphobutanoate in the cytosol. 4-phospho-D-erythronate:NAD+ 2-oxidoreductase (EC 1.1.1.290), no gene assigned. KEGG R04210; MetaNetX MNXR102495.
- 2-Oxoglutarate + 4-(Phosphonooxy)-threonine <=> L-Glutamate + 2-Oxo-3-hydroxy-4-phosphobutanoate in the cytosol. O-Phospho-4-hydroxy-L-threonine:2-oxoglutarate aminotransferase (EC 2.6.1.52), no gene assigned. KEGG R05085; MetaNetX MNXR102169.
- 2-Oxoglutarate + phosphoserine <=> L-Glutamate + 3-Phosphonooxypyruvate in the cytosol. 3-Phosphoserine:2-oxoglutarate aminotransferase (EC 2.6.1.52), no gene assigned. KEGG R04173; MetaNetX MNXR103225.
- H+ + Pyruvate + Glyceraldehyde3-phosphate => CO2 + 1-deoxy-D-xylulose5-phosphate in the cytosol. 1-Deoxy-D-xylulose-5-phosphate pyruvate-lyase (carboxylating) (EC 2.2.1.7, 4.1.3.37), encoded by NZ_CP036532_1_1082504_1084396. KEGG R05636; MetaNetX MNXR97831.
- 1-deoxy-D-xylulose5-phosphate + 3-Amino-2-oxopropyl phosphate => 2 H2O + Phosphate + H+ + Pyridoxine phosphate in the cytosol. pyridoxine 5'-phosphate synthase (EC 2.6.99.2), no gene assigned. KEGG R05838; MetaNetX MNXR109875.
- O2 + Pyridoxine phosphate => H2O2 + Pyridoxal phosphate in the cytosol. Pyridoxine 5-phosphate:oxygen oxidoreductase (deaminating) (EC 1.4.3.5), encoded by NZ_CP036532_1_990824_991414. KEGG R00278; MetaNetX MNXR102438.
- NAD + 4-(Phosphonooxy)-threonine <=> H+ + NADH + 2-Amino-3-oxo-4-phosphonooxybutyrate in the cytosol. NAD-dependent threonine 4-phosphate dehydrogenase (EC 1.1.1.262), encoded by NZ_CP036532_1_1345375_1344428. KEGG R05681; MetaNetX MNXR109761.
- NAD + 4-(Phosphonooxy)-threonine => CO2 + NADH + 3-Amino-2-oxopropyl phosphate in the cytosol. 4-(phosphonooxy)threonine:NAD oxidoreductase (EC 1.1.1.262), encoded by NZ_CP036532_1_1345375_1344428. KEGG R05837; MetaNetX MNXR109874.